Fatty acid beta-oxidation in Naja naja

Class: Lipid metabolism. Proteins placed by automatic annotation (unreviewed entries).

Member: carnitine O-palmitoyltransferase (EC 2.3.1.21). Genes: CPT1A (A0A8C6VCH9), CPT1C (A0A8C6X594), CPT1B (A0A8C6YDG4)
  (R)-carnitine + hexadecanoyl-CoA = O-hexadecanoyl-(R)-carnitine + CoA [RHEA:12661]
Member: carnitine O-palmitoyltransferase (EC 2.3.1.21); carnitine O-octanoyltransferase (EC 2.3.1.137). Genes: CPT2 (A0A8C6XXW4)
  (R)-carnitine + hexadecanoyl-CoA = O-hexadecanoyl-(R)-carnitine + CoA [RHEA:12661]
  octanoyl-CoA + (R)-carnitine = O-octanoyl-(R)-carnitine + CoA [RHEA:17177]
  4,8-dimethylnonanoyl-CoA + (R)-carnitine = O-4,8-dimethylnonanoyl-(R)-carnitine + CoA [RHEA:44860]
  dodecanoyl-CoA + (R)-carnitine = O-dodecanoyl-R-carnitine + CoA [RHEA:40279]
  (5Z)-tetradecenoyl-CoA + (R)-carnitine = O-(5Z)-tetradecenoyl-(R)-carnitine + CoA [RHEA:44852]
  eicosanoyl-CoA + (R)-carnitine = O-eicosanoyl-(R)-carnitine + CoA [RHEA:44844]
  (9Z)-tetradecenoyl-CoA + (R)-carnitine = O-(9Z)-tetradecenoyl-(R)-carnitine + CoA [RHEA:44848]
  tetradecanoyl-CoA + (R)-carnitine = O-tetradecanoyl-(R)-carnitine + CoA [RHEA:44832]
  (R)-carnitine + (9Z)-octadecenoyl-CoA = O-(9Z)-octadecenoyl-(R)-carnitine + CoA [RHEA:44856]
  decanoyl-CoA + (R)-carnitine = O-decanoyl-(R)-carnitine + CoA [RHEA:44828]
  (R)-carnitine + octadecanoyl-CoA = O-octadecanoyl-(R)-carnitine + CoA [RHEA:44840]
Member: carnitine O-palmitoyltransferase (EC 2.3.1.21); carnitine O-octanoyltransferase (EC 2.3.1.137). Genes: CPT2 (A0A8C6XXW2)
  (R)-carnitine + hexadecanoyl-CoA = O-hexadecanoyl-(R)-carnitine + CoA [RHEA:12661]
  octanoyl-CoA + (R)-carnitine = O-octanoyl-(R)-carnitine + CoA [RHEA:17177]
  4,8-dimethylnonanoyl-CoA + (R)-carnitine = O-4,8-dimethylnonanoyl-(R)-carnitine + CoA [RHEA:44860]
  eicosanoyl-CoA + (R)-carnitine = O-eicosanoyl-(R)-carnitine + CoA [RHEA:44844]
  tetradecanoyl-CoA + (R)-carnitine = O-tetradecanoyl-(R)-carnitine + CoA [RHEA:44832]
  (R)-carnitine + (9Z)-octadecenoyl-CoA = O-(9Z)-octadecenoyl-(R)-carnitine + CoA [RHEA:44856]
  (9Z)-tetradecenoyl-CoA + (R)-carnitine = O-(9Z)-tetradecenoyl-(R)-carnitine + CoA [RHEA:44848]
  decanoyl-CoA + (R)-carnitine = O-decanoyl-(R)-carnitine + CoA [RHEA:44828]
  (R)-carnitine + octadecanoyl-CoA = O-octadecanoyl-(R)-carnitine + CoA [RHEA:44840]
  (5Z)-tetradecenoyl-CoA + (R)-carnitine = O-(5Z)-tetradecenoyl-(R)-carnitine + CoA [RHEA:44852]
  dodecanoyl-CoA + (R)-carnitine = O-dodecanoyl-R-carnitine + CoA [RHEA:40279]
Member: enoyl-CoA hydratase (EC 4.2.1.17); long-chain-3-hydroxyacyl-CoA dehydrogenase (EC 1.1.1.211). Genes: HADHA (A0A8C6V6E5)
  a (3S)-3-hydroxyacyl-CoA = a (2E)-enoyl-CoA + H2O [RHEA:16105]
  a 4-saturated-(3S)-3-hydroxyacyl-CoA = a (3E)-enoyl-CoA + H2O [RHEA:20724]
  (3S)-hydroxyhexadecanoyl-CoA + NAD(+) = 3-oxohexadecanoyl-CoA + NADH + H(+) [RHEA:31159]
  (3S)-hydroxydecanoyl-CoA + NAD(+) = 3-oxodecanoyl-CoA + NADH + H(+) [RHEA:31187]
  (3S)-hydroxyhexadecanoyl-CoA = (2E)-hexadecenoyl-CoA + H2O [RHEA:31163]
  (3S)-hydroxyoctanoyl-CoA + NAD(+) = 3-oxooctanoyl-CoA + NADH + H(+) [RHEA:31195]
  (3S)-hydroxytetradecanoyl-CoA + NAD(+) = 3-oxotetradecanoyl-CoA + NADH + H(+) [RHEA:31167]
  (3S)-3-hydroxydodecanoyl-CoA = (2E)-dodecenoyl-CoA + H2O [RHEA:31075]
  (3S)-3-hydroxydodecanoyl-CoA + NAD(+) = 3-oxododecanoyl-CoA + NADH + H(+) [RHEA:31179]
  (3S)-hydroxyoctanoyl-CoA = (2E)-octenoyl-CoA + H2O [RHEA:31199]
  a long-chain (3S)-3-hydroxy fatty acyl-CoA + NAD(+) = a long-chain 3-oxo-fatty acyl-CoA + NADH + H(+) [RHEA:52656]
  1'-[1,2-di-(9Z,12Z-octadecadienoyl)-sn-glycero-3-phospho]-3'-[1-(9Z,12Z-octadecadienoyl)-sn-glycero-3-phospho]-glycerol + (9Z,12Z)-octadecadienoyl-CoA = 1',3'-bis-[1,2-di-(9Z,12Z-octadecadienoyl)-sn-glycero-3-phospho]-glycerol + CoA [RHEA:43672]
  1'-[1,2-di-(9Z,12Z-octadecadienoyl)-sn-glycero-3-phospho]-3'-[1-(9Z,12Z-octadecadienoyl)-sn-glycero-3-phospho]-glycerol + hexadecanoyl-CoA = 1'-[1,2-di-(9Z,12Z-octadecadienoyl)-sn-glycero-3-phospho]-3'-[1-(9Z,12Z-octadecadienoyl)-2-hexadecanoyl-sn-glycero-3-phospho]-glycerol + CoA [RHEA:43680]
  1'-[1,2-di-(9Z,12Z-octadecadienoyl)-sn-glycero-3-phospho]-3'-[1-(9Z,12Z-octadecadienoyl)-sn-glycero-3-phospho]-glycerol + (9Z)-octadecenoyl-CoA = 1'-[1,2-di-(9Z,12Z-octadecadienoyl)-sn-glycero-3-phospho]-3'-[1-(9Z,12Z-octadecadienoyl)-2-(9Z-octadecenoyl)-sn-glycero-3-phospho]-glycerol + CoA [RHEA:43676]
Member: enoyl-CoA hydratase (EC 4.2.1.17); long-chain-3-hydroxyacyl-CoA dehydrogenase (EC 1.1.1.211). Genes: HADHA (A0A8C6X0P0)
  a (3S)-3-hydroxyacyl-CoA = a (2E)-enoyl-CoA + H2O [RHEA:16105]
  a 4-saturated-(3S)-3-hydroxyacyl-CoA = a (3E)-enoyl-CoA + H2O [RHEA:20724]
  (3S)-hydroxyhexadecanoyl-CoA + NAD(+) = 3-oxohexadecanoyl-CoA + NADH + H(+) [RHEA:31159]
  (3S)-hydroxydecanoyl-CoA + NAD(+) = 3-oxodecanoyl-CoA + NADH + H(+) [RHEA:31187]
  (3S)-hydroxyhexadecanoyl-CoA = (2E)-hexadecenoyl-CoA + H2O [RHEA:31163]
  (3S)-hydroxyoctanoyl-CoA + NAD(+) = 3-oxooctanoyl-CoA + NADH + H(+) [RHEA:31195]
  (3S)-hydroxytetradecanoyl-CoA + NAD(+) = 3-oxotetradecanoyl-CoA + NADH + H(+) [RHEA:31167]
  (3S)-hydroxyoctanoyl-CoA = (2E)-octenoyl-CoA + H2O [RHEA:31199]
  (3S)-3-hydroxydodecanoyl-CoA + NAD(+) = 3-oxododecanoyl-CoA + NADH + H(+) [RHEA:31179]
  (3S)-3-hydroxydodecanoyl-CoA = (2E)-dodecenoyl-CoA + H2O [RHEA:31075]
  1'-[1,2-di-(9Z,12Z-octadecadienoyl)-sn-glycero-3-phospho]-3'-[1-(9Z,12Z-octadecadienoyl)-sn-glycero-3-phospho]-glycerol + (9Z,12Z)-octadecadienoyl-CoA = 1',3'-bis-[1,2-di-(9Z,12Z-octadecadienoyl)-sn-glycero-3-phospho]-glycerol + CoA [RHEA:43672]
  1'-[1,2-di-(9Z,12Z-octadecadienoyl)-sn-glycero-3-phospho]-3'-[1-(9Z,12Z-octadecadienoyl)-sn-glycero-3-phospho]-glycerol + hexadecanoyl-CoA = 1'-[1,2-di-(9Z,12Z-octadecadienoyl)-sn-glycero-3-phospho]-3'-[1-(9Z,12Z-octadecadienoyl)-2-hexadecanoyl-sn-glycero-3-phospho]-glycerol + CoA [RHEA:43680]
  1'-[1,2-di-(9Z,12Z-octadecadienoyl)-sn-glycero-3-phospho]-3'-[1-(9Z,12Z-octadecadienoyl)-sn-glycero-3-phospho]-glycerol + (9Z)-octadecenoyl-CoA = 1'-[1,2-di-(9Z,12Z-octadecadienoyl)-sn-glycero-3-phospho]-3'-[1-(9Z,12Z-octadecadienoyl)-2-(9Z-octadecenoyl)-sn-glycero-3-phospho]-glycerol + CoA [RHEA:43676]
  a long-chain (3S)-3-hydroxy fatty acyl-CoA + NAD(+) = a long-chain 3-oxo-fatty acyl-CoA + NADH + H(+) [RHEA:52656]
Member: enoyl-CoA hydratase (EC 4.2.1.17); long-chain-3-hydroxyacyl-CoA dehydrogenase (EC 1.1.1.211). Genes: HADHA (A0A8C6V382)
  a (3S)-3-hydroxyacyl-CoA = a (2E)-enoyl-CoA + H2O [RHEA:16105]
  a 4-saturated-(3S)-3-hydroxyacyl-CoA = a (3E)-enoyl-CoA + H2O [RHEA:20724]
  (3S)-hydroxyhexadecanoyl-CoA + NAD(+) = 3-oxohexadecanoyl-CoA + NADH + H(+) [RHEA:31159]
  (3S)-hydroxydecanoyl-CoA + NAD(+) = 3-oxodecanoyl-CoA + NADH + H(+) [RHEA:31187]
  (3S)-hydroxyhexadecanoyl-CoA = (2E)-hexadecenoyl-CoA + H2O [RHEA:31163]
  (3S)-hydroxyoctanoyl-CoA + NAD(+) = 3-oxooctanoyl-CoA + NADH + H(+) [RHEA:31195]
  (3S)-hydroxyoctanoyl-CoA = (2E)-octenoyl-CoA + H2O [RHEA:31199]
  (3S)-3-hydroxydodecanoyl-CoA = (2E)-dodecenoyl-CoA + H2O [RHEA:31075]
  (3S)-3-hydroxydodecanoyl-CoA + NAD(+) = 3-oxododecanoyl-CoA + NADH + H(+) [RHEA:31179]
  (3S)-hydroxytetradecanoyl-CoA + NAD(+) = 3-oxotetradecanoyl-CoA + NADH + H(+) [RHEA:31167]
  1'-[1,2-di-(9Z,12Z-octadecadienoyl)-sn-glycero-3-phospho]-3'-[1-(9Z,12Z-octadecadienoyl)-sn-glycero-3-phospho]-glycerol + hexadecanoyl-CoA = 1'-[1,2-di-(9Z,12Z-octadecadienoyl)-sn-glycero-3-phospho]-3'-[1-(9Z,12Z-octadecadienoyl)-2-hexadecanoyl-sn-glycero-3-phospho]-glycerol + CoA [RHEA:43680]
  1'-[1,2-di-(9Z,12Z-octadecadienoyl)-sn-glycero-3-phospho]-3'-[1-(9Z,12Z-octadecadienoyl)-sn-glycero-3-phospho]-glycerol + (9Z)-octadecenoyl-CoA = 1'-[1,2-di-(9Z,12Z-octadecadienoyl)-sn-glycero-3-phospho]-3'-[1-(9Z,12Z-octadecadienoyl)-2-(9Z-octadecenoyl)-sn-glycero-3-phospho]-glycerol + CoA [RHEA:43676]
  a long-chain (3S)-3-hydroxy fatty acyl-CoA + NAD(+) = a long-chain 3-oxo-fatty acyl-CoA + NADH + H(+) [RHEA:52656]
  1'-[1,2-di-(9Z,12Z-octadecadienoyl)-sn-glycero-3-phospho]-3'-[1-(9Z,12Z-octadecadienoyl)-sn-glycero-3-phospho]-glycerol + (9Z,12Z)-octadecadienoyl-CoA = 1',3'-bis-[1,2-di-(9Z,12Z-octadecadienoyl)-sn-glycero-3-phospho]-glycerol + CoA [RHEA:43672]
Member: carnitine O-octanoyltransferase (EC 2.3.1.137). Genes: CROT (A0A8C6XFF2)
  octanoyl-CoA + (R)-carnitine = O-octanoyl-(R)-carnitine + CoA [RHEA:17177]
  4,8-dimethylnonanoyl-CoA + (R)-carnitine = O-4,8-dimethylnonanoyl-(R)-carnitine + CoA [RHEA:44860]
Member: 3-hydroxyacyl-CoA dehydrogenase (EC 1.1.1.35); enoyl-CoA hydratase (EC 4.2.1.17); Delta(3)-Delta(2)-enoyl-CoA isomerase (EC 5.3.3.8). Genes: EHHADH (A0A8C7E584)
  a (3S)-3-hydroxyacyl-CoA + NAD(+) = a 3-oxoacyl-CoA + NADH + H(+) [RHEA:22432]
  a 4-saturated-(3S)-3-hydroxyacyl-CoA = a (3E)-enoyl-CoA + H2O [RHEA:20724]
  a (3E)-enoyl-CoA = a 4-saturated (2E)-enoyl-CoA [RHEA:45228]
  a (3Z)-enoyl-CoA = a 4-saturated (2E)-enoyl-CoA [RHEA:45900]
  (3S)-hydroxyhexadecanoyl-CoA + NAD(+) = 3-oxohexadecanoyl-CoA + NADH + H(+) [RHEA:31159]
  (3S)-hydroxyhexanoyl-CoA = (2E)-hexenoyl-CoA + H2O [RHEA:30547]
  (3S)-hydroxydecanoyl-CoA = (2E)-decenoyl-CoA + H2O [RHEA:31191]
  (3S)-hydroxydecanoyl-CoA + NAD(+) = 3-oxodecanoyl-CoA + NADH + H(+) [RHEA:31187]
  (3E)-decenoyl-CoA = (2E)-decenoyl-CoA [RHEA:45752]
  (3E)-hexenoyl-CoA = (2E)-hexenoyl-CoA [RHEA:45736]
  (3S)-hydroxyhexadecanoyl-CoA = (2E)-hexadecenoyl-CoA + H2O [RHEA:31163]
  (3Z)-hexenoyl-CoA = (2E)-hexenoyl-CoA [RHEA:45748]
  (3E,5Z)-octadienoyl-CoA = (2E,5Z)-octadienoyl-CoA [RHEA:49932]
  (3E,5Z)-tetradecadienoyl-CoA = (2E,5Z)-tetradecadienoyl-CoA [RHEA:47464]
  (3S)-hydroxyhexadecanedioyl-CoA + NAD(+) = 3-oxohexadecanedioyl-CoA + NADH + H(+) [RHEA:40267]
  (2S,3S)-3-hydroxy-2-methylbutanoyl-CoA = (2E)-2-methylbut-2-enoyl-CoA + H2O [RHEA:31119]
  (2E)-hexadecenedioyl-CoA + H2O = (3S)-hydroxyhexadecanedioyl-CoA [RHEA:40259]
Member. Genes: HNRNPL (A0A8C6Y831)
  (3E,5Z,8Z,11Z,14Z)-eicosapentaenoyl-CoA = (2E,4E,8Z,11Z,14Z)-eicosapentaenoyl-CoA [RHEA:45224]
  (3E,5Z)-octadienoyl-CoA = (2E,4E)-octadienoyl-CoA [RHEA:45244]
Other members. Genes: HSD17B4 (A0A8C6VAT7)
